DUMP biosynthesis in Hymenobacter polaris

Class: Pyrimidine metabolism. Proteins placed by automatic annotation (unreviewed entries).

Sub-pathway: dUMP from dCTP (dUTP route)
Step 2 of 2: dUTP diphosphatase (EC 3.6.1.23). Genes: dut (HHL22_15180, A0A7Y0AFS3)
  dUTP + H2O = dUMP + diphosphate + H(+) [RHEA:10248]
